# African trypanosomiasis - Panthera uncia (snow leopard)
KEGG pathway puc05143
Organism: Panthera uncia (snow leopard) (Eukaryotes > Animals > Mammals > Carnivora)
Genes are placed on KEGG's reference pathway by orthology. The organism may not use every step.
Class: Human Diseases > Infectious disease: parasitic

## Interactions and regulation (reference wiring, genes placed by orthology)
* Key: -> activation, -| inhibition, => induced expression, =| repressed expression, --- binding, -+- dissociation, ..> indirect effect, -/- lost interaction, ... state change.
* TNF => VCAM1; SELE; ICAM1
* FASLG -> FAS (binding/association)
* TLR9 -> MYD88
* THOP1 -| KNG1
* IFNG => ICAM1; IDO1/IDO2
* F2RL1 -> GNAQ
* GNAQ -> PLCB2 group (PLCB2, PLCB3, PLCB1, PLCB4) (indirect effect)
* PLCB2 group -> PRKCA/PRKCB/PRKCG (indirect effect) via Calcium cation

## Genes
* IDO1 (125923290): indoleamine 2,3-dioxygenase 1 [K00463; EC 1.13.11.52]
* IDO2 (125923291): indoleamine 2,3-dioxygenase 2 isoform X1 [K00463; EC 1.13.11.52]
* THOP1 (125930507): thimet oligopeptidase isoform X1 [K01392; EC 3.4.24.15]
* PRKCA (125927372): protein kinase C alpha type [K02677; EC 2.7.11.13]
* TNF (125938466): tumor necrosis factor [K03156]
* KNG1 (125921824): kininogen-1 isoform X1 [K03898]
* F2RL1 (125935759): coagulation factor II (thrombin) receptor-like 1 [K04234]
* FASLG (125925158): tumor necrosis factor ligand superfamily member 6 [K04389]
* FAS (125933220): tumor necrosis factor receptor superfamily member 6 isoform X1 [K04390]
* IL1B (125937410): interleukin-1 beta isoform X1 [K04519]
* GNAQ (125925154): guanine nucleotide-binding protein G(q) subunit alpha isoform X1 [K04634]
* IFNG (125919316): interferon gamma [K04687]
* MYD88 (125921434): myeloid differentiation primary response protein MyD88 [K04729]
* IL6 (125930836): interleukin-6 [K05405]
* IL12A (125921200): interleukin-12 subunit alpha [K05406]
* IL12B (125934482): interleukin-12 subunit beta [K05425]
* 125916760: interleukin-10 isoform X1 [K05443]
* 125916763: interleukin-10 isoform X1 [K05443]
* IL18 (125909813): interleukin-18 isoform X1 [K05482]
* PLCB2 (125909840): 1-phosphatidylinositol 4,5-bisphosphate phosphodiesterase beta-2 isoform X1 [K05858; EC 3.1.4.11]
* PLCB3 (125931611): 1-phosphatidylinositol 4,5-bisphosphate phosphodiesterase beta-3 isoform X1 [K05858; EC 3.1.4.11]
* PLCB1 (125935985): 1-phosphatidylinositol 4,5-bisphosphate phosphodiesterase beta-1 [K05858; EC 3.1.4.11]
* PLCB4 (125936809): 1-phosphatidylinositol 4,5-bisphosphate phosphodiesterase beta-4 isoform X1 [K05858; EC 3.1.4.11]
* LAMA4 (125937961): laminin, alpha 4 [K06241]
* ICAM1 (125930551): intercellular adhesion molecule 1 isoform X1 [K06490]
* SELE (125925129): E-selectin isoform X1 [K06494]
* VCAM1 (125912343): vascular cell adhesion protein 1 isoform X1 [K06527]
* APOA1 (125909516): apolipoprotein A-I [K08757]
* TLR9 (125929434): toll-like receptor 9 [K10161]
* NPPA (125913108): natriuretic peptides A [K12334]
* 125913974: hemoglobin subunit beta-1 [K13823]
* 125913979: hemoglobin subunit beta-2 [K13823]
* PRKCB (125927972): protein kinase C beta type isoform X1 [K19662; EC 2.7.11.13]
* PRKCG (125915497): protein kinase C gamma type isoform X1 [K19663; EC 2.7.11.13]
